Organism: Oryza brachyantha
Source: MapMan bin assignment (PLAZA 5.0)

Genes assigned to this bin (2):
- LOC102710875 (guanine nucleotide-binding protein subunit beta-like protein B)
- OB01G36100

MapMan bin: Protein biosynthesis > ribosome biogenesis > small ribosomal subunit (SSU) > SSU proteome > associated component RACK1
Identifier: 17.1.3.1.33
Parent bin: Protein biosynthesis > ribosome biogenesis > small ribosomal subunit (SSU) > SSU proteome
